L-leucine biosynthesis in Mycolicibacterium insubricum

Class: Amino-acid biosynthesis. Proteins placed by automatic annotation (unreviewed entries).

Sub-pathway: L-leucine from 3-methyl-2-oxobutanoate
Step 2 of 4: 3-isopropylmalate dehydratase (EC 4.2.1.33). Genes: leuD (BST26_06145, A0A1X0DIH6), leuC (BST26_06150, A0A1X0DIN8)
  (2R,3S)-3-isopropylmalate = (2S)-2-isopropylmalate [RHEA:32287]
Step 3 of 4: 3-isopropylmalate dehydrogenase (EC 1.1.1.85). Genes: leuB (BST26_06220, A0A1X0DIM8)
  (2R,3S)-3-isopropylmalate + NAD(+) = 4-methyl-2-oxopentanoate + CO2 + NADH [RHEA:32271]
Step 4 of 4: branched-chain-amino-acid transaminase (EC 2.6.1.42). Genes: BST26_20950 (A0A1X0CQG2)
  L-isoleucine + 2-oxoglutarate = (S)-3-methyl-2-oxopentanoate + L-glutamate [RHEA:24801]
  L-leucine + 2-oxoglutarate = 4-methyl-2-oxopentanoate + L-glutamate [RHEA:18321]
  L-valine + 2-oxoglutarate = 3-methyl-2-oxobutanoate + L-glutamate [RHEA:24813]
